Riboflavin biosynthesis in Clostridium estertheticum

Class: Cofactor biosynthesis. Proteins placed by automatic annotation (unreviewed entries).

Sub-pathway: 2-hydroxy-3-oxobutyl phosphate from D-ribulose 5-phosphate
Step 1 of 1: 3,4-dihydroxy-2-butanone-4-phosphate synthase (EC 4.1.99.12); GTP cyclohydrolase II (EC 3.5.4.25). Genes: ribBA (A7L45_17870, A0A1J0GK61)
  D-ribulose 5-phosphate = (2S)-2-hydroxy-3-oxobutyl phosphate + formate + H(+) [RHEA:18457]
  GTP + 4 H2O = 2,5-diamino-6-hydroxy-4-(5-phosphoribosylamino)-pyrimidine + formate + 2 phosphate + 3 H(+) [RHEA:23704]

Sub-pathway: 5-amino-6-(D-ribitylamino)uracil from GTP
Step 2 of 4: diaminohydroxyphosphoribosylaminopyrimidine deaminase (EC 3.5.4.26); 5-amino-6-(5-phosphoribosylamino)uracil reductase (EC 1.1.1.193). Genes: A7L45_17880 (A0A1J0GKA0)
  2,5-diamino-6-hydroxy-4-(5-phosphoribosylamino)-pyrimidine + H2O + H(+) = 5-amino-6-(5-phospho-D-ribosylamino)uracil + NH4(+) [RHEA:21868]
  5-amino-6-(5-phospho-D-ribitylamino)uracil + NADP(+) = 5-amino-6-(5-phospho-D-ribosylamino)uracil + NADPH + H(+) [RHEA:17845]

Sub-pathway: riboflavin from 2-hydroxy-3-oxobutyl phosphate and 5-amino-6-(D-ribitylamino)uracil
Step 1 of 2: 6,7-dimethyl-8-ribityllumazine synthase (EC 2.5.1.78). Genes: ribH (A7L45_17865, A0A1J0GKD3)
  (2S)-2-hydroxy-3-oxobutyl phosphate + 5-amino-6-(D-ribitylamino)uracil = 6,7-dimethyl-8-(1-D-ribityl)lumazine + phosphate + 2 H2O + H(+) [RHEA:26152]
